A KEGG organism pathway
Organism: Methanochimaera problematica (Prokaryotes > Archaea > Methanobacteriota > Methanochimaera)
Genes are placed on KEGG's reference pathway by orthology. The organism may not use every step.
Only part of this genome's gene assignments is listed here.

## Genes
F1737_07725: phosphopyruvate hydratase [K01689; EC 4.2.1.11]
recQ (F1737_09425): DNA helicase RecQ [K03654; EC 5.6.2.4]
dnaK (F1737_05505): molecular chaperone DnaK [K04043]
dnaK (F1737_07680): molecular chaperone DnaK [K04043]
F1737_07710: DEAD/DEAH box helicase [K05592; EC 5.6.2.7]

This pathway is RNA degradation - Methanochimaera problematica.
KEGG pathway mefw03018
Class: Genetic Information Processing > Folding, sorting and degradation
